# Wnt2b
Organism: Mus musculus (translated from human by orthology)
Identifier: O70283
Protein name: Protein Wnt-2b

Regulation collected from pathway and interaction resources:
Dkk1 (Dickkopf-related protein 1) inhibits Wnt2b [ACSN, CellChatDB-cofactors; PMID 11448771, 17804805, 22807036]
Creb1 (Cyclic AMP-responsive element-binding protein 1) activates Wnt2b [SPIKE; PMID 20864035]
Signalling regulators without a cited paper, each inhibits Wnt2b: Cer1, Sfrp1, Sfrp2, Sfrp4, Sfrp5, Wif1 [CellChatDB-cofactors, CellPhoneDB, Wang]; Dkk2, Dkk4, Draxin, Igfbp4, Notum, Serpinf1, Sost, Sostdc1 [CellChatDB-cofactors]; Frzb [CellChatDB-cofactors, CellPhoneDB]
Signalling regulators without a cited paper, each activates Wnt2b: Gli1, Gli2, Gli3 [Wang]; Porcn [CellChatDB-cofactors, Wang]; Rspo1, Rspo2, Rspo3, Rspo4 [CellChatDB-cofactors]
Ar (Androgen receptor) regulates transcription of Wnt2b [HTRIdb; PMID 20610535]
Gli2 (Transcription activator GLI2) induces transcription of Wnt2b [KEGG, TRRUST, DoRothEA confidence A; PMID 19360354]